Gut microbiome atlas model msp_0356: Drug metabolism - other enzymes
Organism: unclassified Clostridiales 5 (metagenomic species pangenome msp_0356)
11 reactions.
The model file names no subsystems; reactions are grouped by the subsystem or pathway that their identifiers have in BiGG, VMH, KEGG or MetaCyc, so a group may be only a fragment of its pathway.

reaction | equation | compartment | EC | gene rule | PMID
rxn11749: 5'-deoxy-5-fluorocytidine aminohydrolase | NH3 + Doxifluridine → H2O + H+ + 5'-Deoxy-5-fluorocytidine | cytosol | 3.5.4.5 | - | -
rxn11755: 5,6-dihydro-5-fluorouracil amidohydrolase | H2O + 5-Fluorodihydrouracil → H+ + 2-Fluoro-3-ureidopropionic acid | cytosol | 3.5.2.2 | - | -
rxn11757: 5-fluorouridine:phosphate alpha-D-ribosyltransferase | Ribose 1-phosphate + 5-FU ⇌ Phosphate + H+ + 5-Fluorouridine | cytosol | 2.4.2.3 | - | -
rxn11760: ATP:5-fluorouridine 5'-phosphotransferase | ATP + 5-Fluorouridine ⇌ ADP + 5-Fluorouridine monophosphate | cytosol | 2.7.1.48 | - | -
rxn11759: 5-fluorouridine monophosphate:diphosphate | PRPP + 5-FU → PPi + 5-Fluorouridine monophosphate | cytosol | 2.4.2.10 | - | -
rxn11761: ATP:5-fluorodeoxyuridine 5'-phosphotransferase | ATP + Floxuridine → ADP + 5-Fluorodeoxyuridine monophosphate | cytosol | 2.7.1.21 | - | -
rxn11765: 6-thioinosine 5'-monophosphate:diphosphate | PRPP + Mercaptopurine ⇌ PPi + 6-Thioinosine 5'-monophosphate | cytosol | 2.4.2.8 | - | -
rxn11768: 6-thioinosine 5'-monophosphate:NAD+ oxidoreductase | H2O + NAD + 6-Thioinosine 5'-monophosphate ⇌ NADH + H+ + 6-Thioxanthine 5'-monophosphate | cytosol | 1.1.1.205 | - | -
rxn11766: 6-methylthiopurine 5'-monophosphate ribonucleotide:diphosphate | PRPP + 6-Methylmercaptopurine → PPi + 6-Methylthioinosine-5'-monophosphate | cytosol | 2.4.2.8 | - | -
rxn11773: 6-thioguanosine monophosphate:diphosphate | PRPP + Thioguanine ⇌ PPi + 6-Thioguanosine monophosphate | cytosol | 2.4.2.8 | - | -
rxn11772: 6-thioxanthine 5'-monophosphate:L-glutamine amido-ligase | PPi + AMP + L-Glutamate + H+ + 6-Thioguanosine monophosphate → H2O + ATP + L-Glutamine + 6-Thioxanthine 5'-monophosphate | cytosol | 6.3.5.2 | - | -